Riboflavin metabolism - Ponticoccus alexandrii
KEGG pathway palx00740
Organism: Ponticoccus alexandrii (Prokaryotes > Bacteria > Alphaproteobacteria > Ponticoccus)
Derived from the reference map by orthology, which does not show that the pathway is active here.
Class: Metabolism > Metabolism of cofactors and vitamins

## Riboflavin biosynthesis, plants and bacteria, GTP => riboflavin/FMN/FAD (module M00125, partly present)
1. GTP => 2,5-Diamino-6-(5-phospho-D-ribosylamino)pyrimidin-4(3H)-one. GTP + 4 H2O <=> Formate + 2,5-Diamino-6-(5-phospho-D-ribosylamino)pyrimidin-4(3H)-one + 2 Orthophosphate (R00425, EC 3.5.4.25). Catalysed by GTP cyclohydrolase II: ribA (GQA70_15910); 3,4-dihydroxy 2-butanone 4-phosphate synthase / GTP cyclohydrolase II: ribB (GQA70_05945).
2. 2,5-Diamino-6-(5-phospho-D-ribosylamino)pyrimidin-4(3H)-one => 5-Amino-6-(5'-phosphoribosylamino)uracil. 2,5-Diamino-6-(5-phospho-D-ribosylamino)pyrimidin-4(3H)-one + H2O <=> 5-Amino-6-(5'-phosphoribosylamino)uracil + Ammonia (R03459, EC 3.5.4.26). Catalysed by diaminohydroxyphosphoribosylaminopyrimidine deaminase / 5-amino-6-(5-phosphoribosylamino)uracil reductase: ribD (GQA70_14020).
3. 5-Amino-6-(5'-phosphoribosylamino)uracil => 5-Amino-6-(5'-phospho-D-ribitylamino)uracil. 5-Amino-6-(5'-phospho-D-ribitylamino)uracil + NADP+ <=> 5-Amino-6-(5'-phosphoribosylamino)uracil + NADPH + H+ (R03458, EC 1.1.1.193). Catalysed by diaminohydroxyphosphoribosylaminopyrimidine deaminase / 5-amino-6-(5-phosphoribosylamino)uracil reductase: ribD.
4. 5-Amino-6-(5'-phospho-D-ribitylamino)uracil => 5-Amino-6-(1-D-ribitylamino)uracil. Reaction R07280. No gene is listed for this step.
5. New starting compound: D-Ribulose 5-phosphate => L-3,4-Dihydroxybutan-2-one 4-phosphate. D-Ribulose 5-phosphate <=> L-3,4-Dihydroxybutan-2-one 4-phosphate + Formate (R07281, EC 4.1.99.12). Catalysed by 3,4-dihydroxy 2-butanone 4-phosphate synthase / GTP cyclohydrolase II: ribB.
6. 5-Amino-6-(1-D-ribitylamino)uracil + L-3,4-Dihydroxybutan-2-one 4-phosphate => 6,7-Dimethyl-8-(D-ribityl)lumazine. 5-Amino-6-(1-D-ribitylamino)uracil + L-3,4-Dihydroxybutan-2-one 4-phosphate <=> 6,7-Dimethyl-8-(D-ribityl)lumazine + 2 H2O + Orthophosphate (R04457, EC 2.5.1.78). Catalysed by 6,7-dimethyl-8-ribityllumazine synthase: GQA70_05950.
7. 6,7-Dimethyl-8-(D-ribityl)lumazine => Riboflavin. 2 6,7-Dimethyl-8-(D-ribityl)lumazine <=> Riboflavin + 5-Amino-6-(1-D-ribitylamino)uracil (R00066, EC 2.5.1.9). Catalysed by riboflavin synthase: GQA70_14000.
8. Riboflavin => FMN. ATP + Riboflavin <=> ADP + FMN (R00549, EC 2.7.1.26). Catalysed by riboflavin kinase / FMN adenylyltransferase: GQA70_04755.
9. FMN => FAD. ATP + FMN <=> Diphosphate + FAD (R00161, EC 2.7.7.2). Catalysed by riboflavin kinase / FMN adenylyltransferase: GQA70_04755.

## Further reactions
* FMN => Reduced FMN. Reduced FMN + NAD+ <=> FMN + NADH + H+ (R05705, EC 1.5.1.36). Catalysed by 4-hydroxyphenylacetate 3-hydroxylase, reductase component: GQA70_15530.
* Reduced FMN => Dimethylbenzimidazole. Reduced FMN + Oxygen <=> Dimethylbenzimidazole + D-Erythrose 4-phosphate + H2O (R09083, EC 1.13.11.79). Catalysed by 5,6-dimethylbenzimidazole synthase: bluB (GQA70_05725).
* Dimethylallyl phosphate + Reduced FMN => Prenylated FMNH2. Dimethylallyl phosphate + Reduced FMN <=> Prenylated FMNH2 + Orthophosphate (R11225, EC 2.5.1.129). Catalysed by flavin prenyltransferase: GQA70_22210.
* Riboflavin => Reduced riboflavin. Reduced riboflavin + NAD+ <=> Riboflavin + NADH + H+ (R09750, EC 1.5.1.36). Catalysed by 4-hydroxyphenylacetate 3-hydroxylase, reductase component: GQA70_15530.
* FAD => FADH2. FADH2 + NAD+ <=> FAD + NADH + H+ (R09748, EC 1.5.1.36). Catalysed by 4-hydroxyphenylacetate 3-hydroxylase, reductase component: GQA70_15530.
